Organism: Clostridium cavendishii DSM 21758. Proteins placed by automatic annotation (unreviewed entries).

Member: pyridoxal 5'-phosphate synthase (glutamine hydrolyzing) (EC 4.3.3.6). Genes: pdxS (SAMN02745163_00335, A0A1M6BEL0)
  aldehydo-D-ribose 5-phosphate + D-glyceraldehyde 3-phosphate + L-glutamine = pyridoxal 5'-phosphate + L-glutamate + phosphate + 3 H2O + H(+) [RHEA:31507]
Member: pyridoxal 5'-phosphate synthase (glutamine hydrolyzing) (EC 4.3.3.6); glutaminase (EC 3.5.1.2). Genes: pdxT (SAMN02745163_00334, A0A1M6BEM4)
  aldehydo-D-ribose 5-phosphate + D-glyceraldehyde 3-phosphate + L-glutamine = pyridoxal 5'-phosphate + L-glutamate + phosphate + 3 H2O + H(+) [RHEA:31507]
  L-glutamine + H2O = L-glutamate + NH4(+) [RHEA:15889]

Pathway: pyridoxal 5'-phosphate biosynthesis (cofactor biosynthesis) in Clostridium cavendishii DSM 21758.
